Organism: Granulicatella adiacens ATCC 49175. Proteins placed by automatic annotation (unreviewed entries).

Member: ribonucleoside-diphosphate reductase (EC 1.17.4.1). Genes: nrdF (HMPREF0444_0661, C8NFG6), nrdE (HMPREF0444_0662, C8NFG7)
  a 2'-deoxyribonucleoside 5'-diphosphate + [thioredoxin]-disulfide + H2O = a ribonucleoside 5'-diphosphate + [thioredoxin]-dithiol [RHEA:23252]

Pathway: DNA replication (genetic information processing) in Granulicatella adiacens ATCC 49175.
